Glycine, serine and threonine metabolism - Macrococcoides caseolyticum
KEGG pathway mcl00260
Organism: Macrococcoides caseolyticum (Prokaryotes > Bacteria > Bacilli > Macrococcoides)
Genes are placed on KEGG's reference pathway by orthology. The organism may not use every step.
Class: Metabolism > Amino acid metabolism

Threonine biosynthesis, aspartate => homoserine => threonine (module M00018, complete in this genome):
1. L-Aspartate => 4-Phospho-L-aspartate. ATP + L-Aspartate <=> ADP + 4-Phospho-L-aspartate (R00480, EC 2.7.2.4). Catalysed by aspartate kinase: thrA (MCCL_0984), lysC (MCCL_1048).
2. 4-Phospho-L-aspartate => L-Aspartate 4-semialdehyde. L-Aspartate 4-semialdehyde + Orthophosphate + NADP+ <=> 4-Phospho-L-aspartate + NADPH + H+ (R02291, EC 1.2.1.11). Catalysed by aspartate-semialdehyde dehydrogenase: asd (MCCL_1049).
3. L-Aspartate 4-semialdehyde <=> L-Homoserine. L-Homoserine + NAD+ <=> L-Aspartate 4-semialdehyde + NADH + H+ (R01773, EC 1.1.1.3). Catalysed by homoserine dehydrogenase: MCCL_0985. Alternatively: L-Homoserine + NADP+ <=> L-Aspartate 4-semialdehyde + NADPH + H+ (R01775, EC 1.1.1.3). Catalysed by homoserine dehydrogenase: MCCL_0985.
4. L-Homoserine => O-Phospho-L-homoserine. ATP + L-Homoserine <=> ADP + O-Phospho-L-homoserine (R01771, EC 2.7.1.39). Catalysed by homoserine kinase: MCCL_0987.
5. O-Phospho-L-homoserine => L-Threonine. O-Phospho-L-homoserine + H2O <=> L-Threonine + Orthophosphate (R01466, EC 4.2.3.1). Catalysed by threonine synthase: thrC (MCCL_0986).

Glycine cleavage system (module M00621, complete in this genome):
1. Glycine + Lipoylprotein <=> [Protein]-S8-aminomethyldihydrolipoyllysine + CO2 (R03425, EC 1.4.4.2). Catalysed by glycine cleavage system P protein (glycine dehydrogenase) subunit 1: gcvP1 (MCCL_1180); glycine cleavage system P protein (glycine dehydrogenase) subunit 2: gcvP2 (MCCL_1179).
2. [Protein]-S8-aminomethyldihydrolipoyllysine + Tetrahydrofolate <=> Dihydrolipoylprotein + 5,10-Methylenetetrahydrofolate + Ammonia (R04125, EC 2.1.2.10). Catalysed by glycine cleavage system T protein (aminomethyltransferase): gcvT1 (MCCL_1181).
3. Dihydrolipoylprotein => Lipoylprotein. Dihydrolipoylprotein + NAD+ <=> Lipoylprotein + NADH + H+ (R03815, EC 1.8.1.4). Catalysed by dihydrolipoyl dehydrogenase: pdhD (MCCL_0713).
4. From the substrate of step 2: Glycine + Tetrahydrofolate => Ammonia + 5,10-Methylenetetrahydrofolate. Glycine + Tetrahydrofolate + NAD+ <=> 5,10-Methylenetetrahydrofolate + Ammonia + CO2 + NADH + H+ (R01221, EC 1.4.1.27). Catalysed by glycine cleavage system P protein (glycine dehydrogenase) subunit 1: gcvP1; glycine cleavage system P protein (glycine dehydrogenase) subunit 2: gcvP2; dihydrolipoyl dehydrogenase: pdhD; glycine cleavage system T protein (aminomethyltransferase): gcvT1; glycine cleavage system H protein: MCCL_0536.

Further reactions:
  Glycine <=> L-Serine. 5,10-Methylenetetrahydrofolate + Glycine + H2O <=> Tetrahydrofolate + L-Serine (R00945, EC 2.1.2.1). Catalysed by glycine hydroxymethyltransferase: glyA (MCCL_1766).
  L-Serine => Pyruvate. L-Serine <=> Pyruvate + Ammonia (R00220, EC 4.3.1.17, 4.3.1.19). Catalysed by L-serine dehydratase: sdhB (MCCL_0809), sdhA (MCCL_0810); threonine dehydratase: ilvA (MCCL_0857).
  L-Cystathionine <=> L-Cysteine. L-Cystathionine + H2O <=> L-Cysteine + Ammonia + 2-Oxobutanoate (R01001, EC 4.4.1.1). Catalysed by cystathionine gamma-lyase / homocysteine desulfhydrase: MCCL_1790.
  Glycine <=> L-2-Amino-3-oxobutanoic acid. Acetyl-CoA + Glycine <=> CoA + L-2-Amino-3-oxobutanoic acid (R00371, EC 2.3.1.29). Catalysed by glycine C-acetyltransferase: MCCL_1857.
  L-Threonine => 2-Oxobutanoate. L-Threonine <=> 2-Oxobutanoate + Ammonia (R00996, EC 4.3.1.19). Catalysed by threonine dehydratase: ilvA.
  D-Glycerate => 2-Phospho-D-glycerate. D-Glycerate + ATP <=> 2-Phospho-D-glycerate + ADP (R08572, EC 2.7.1.165). Catalysed by glycerate 2-kinase: MCCL_0490.
  2-Phospho-D-glycerate <=> 3-Phospho-D-glycerate (R01518, EC 5.4.2.12). Catalysed by 2,3-bisphosphoglycerate-independent phosphoglycerate mutase: pgm (MCCL_0524).

Modules complete in this genome:
  Threonine biosynthesis, aspartate => homoserine => threonine (M00018)
  Glycine cleavage system (M00621)
